MapMan bin: Protein homeostasis > protein quality control > Hsp60 chaperone system > Hsp60-co-chaperone (Hsp20)
Species: Cenchrus purpureus
Database: MapMan bin assignment (PLAZA 5.0)
Identifier: 19.1.7.2
Parent bin: Protein homeostasis > protein quality control > Hsp60 chaperone system

Genes assigned to this bin (7):
GWHGAORA008022, GWHGAORA025519, GWHGAORA016965, GWHGAORA061021, GWHGAORA047729, GWHGAORA053245, GWHGAORA061028
